Nitrotoluene degradation in Caldicellulosiruptor obsidiansis (strain ATCC BAA-2073 / strain OB47)
Subsystem of Path2Models BMID000000142014, a genome-scale metabolic model of Caldicellulosiruptor obsidiansis (strain ATCC BAA-2073 / strain OB47). It holds 1 reaction and 7 genes.
The model assigns no subsystems; reactions are grouped by the KEGG pathway of their KEGG reaction, so a group may be only a fragment of its pathway. Arrows are two-way because the pipeline did not curate directions.

reaction | equation | compartment | EC | gene rule | PMID
R08034 | 2,4-Diamino-6-nitrotoluene <=> 2,4-Diamino-6-hydroxylaminotoluene | intracellular | 1.12.7.2, 1.12.99.6, 1.2.7.1, 1.2.7.4, 1.2.99.2, 2.1.1.245 | COB47_0807 or COB47_0808 or COB47_0809 or COB47_0810 or COB47_0875 or COB47_0876 or COB47_2129 | -

Genes: COB47_0807, COB47_0808, COB47_0809, COB47_0810, COB47_0875, COB47_0876, COB47_2129